L-histidine biosynthesis in Zygosaccharomyces bailii CLIB 213

Class: Amino-acid biosynthesis. Proteins placed by automatic annotation (unreviewed entries).

Sub-pathway: L-histidine from 5-phospho-alpha-D-ribose 1-diphosphate
Step 1 of 9: ATP phosphoribosyltransferase (EC 2.4.2.17). Genes: BN860_01530g (A0A8J2X5R1)
  1-(5-phospho-beta-D-ribosyl)-ATP + diphosphate = 5-phospho-alpha-D-ribose 1-diphosphate + ATP [RHEA:18473]
Step 3 of 9: phosphoribosyl-AMP cyclohydrolase (EC 3.5.4.19); phosphoribosyl-ATP diphosphatase (EC 3.6.1.31); histidinol dehydrogenase (EC 1.1.1.23). Genes: BN860_01816g (A0A8J2XAW9)
  1-(5-phospho-beta-D-ribosyl)-5'-AMP + H2O = 1-(5-phospho-beta-D-ribosyl)-5-[(5-phospho-beta-D-ribosylamino)methylideneamino]imidazole-4-carboxamide [RHEA:20049]
  1-(5-phospho-beta-D-ribosyl)-ATP + H2O = 1-(5-phospho-beta-D-ribosyl)-5'-AMP + diphosphate + H(+) [RHEA:22828]
  L-histidinol + 2 NAD(+) + H2O = L-histidine + 2 NADH + 3 H(+) [RHEA:20641]
Step 5 of 9: imidazole glycerol-phosphate synthase (EC 4.3.2.10); glutaminase (EC 3.5.1.2). Genes: BN860_04632g (A0A8J2WY78)
  5-[(5-phospho-1-deoxy-D-ribulos-1-ylimino)methylamino]-1-(5-phospho-beta-D-ribosyl)imidazole-4-carboxamide + L-glutamine = D-erythro-1-(imidazol-4-yl)glycerol 3-phosphate + 5-amino-1-(5-phospho-beta-D-ribosyl)imidazole-4-carboxamide + L-glutamate + H(+) [RHEA:24793]
  L-glutamine + H2O = L-glutamate + NH4(+) [RHEA:15889]
Step 6 of 9: imidazoleglycerol-phosphate dehydratase (EC 4.2.1.19). Genes: BN860_03554g (A0A8J2XAI7)
  D-erythro-1-(imidazol-4-yl)glycerol 3-phosphate = 3-(imidazol-4-yl)-2-oxopropyl phosphate + H2O [RHEA:11040]
Step 8 of 9: histidinol-phosphatase (EC 3.1.3.15). Genes: BN860_00870g (A0A8J2TA29)
  L-histidinol phosphate + H2O = L-histidinol + phosphate [RHEA:14465]
